UMP biosynthesis via salvage pathway in Oreochromis aureus

Class: Pyrimidine metabolism. Proteins placed by automatic annotation (unreviewed entries).

Sub-pathway: UMP from uridine
Step 1 of 1: uridine/cytidine kinase (EC 2.7.1.48). Genes: uck2a (A0A668S299), uck2b (A0A668V8N8)
  uridine + ATP = UMP + ADP + H(+) [RHEA:16825]
  cytidine + ATP = CMP + ADP + H(+) [RHEA:24674]
Step 1 of 1: uridine/cytidine kinase (EC 2.7.1.48). Genes: si:ch211-243j20.2 (A0A668RJT2), UCK1 (A0A668RK33), uckl1a (A0A668RV96), uckl1b (A0A668U935)
  cytidine + ATP = CMP + ADP + H(+) [RHEA:24674]
  uridine + ATP = UMP + ADP + H(+) [RHEA:16825]

Sub-pathway: uracil from uridine (phosphorylase route)
Step 1 of 1: uridine phosphorylase (EC 2.4.2.3); pyrimidine-nucleoside phosphorylase (EC 2.4.2.2). Genes: UPP1 (A0A668ST07)
  uridine + phosphate = alpha-D-ribose 1-phosphate + uracil [RHEA:24388]

Not placed at a step:
Other members. Genes: uckl1a (A0A668RP83)
